Protoporphyrin-IX biosynthesis in Cicer arietinum

Class: Porphyrin-containing compound metabolism. Proteins placed by automatic annotation (unreviewed entries).

Sub-pathway: 5-aminolevulinate from L-glutamyl-tRNA(Glu)
Step 1 of 2: glutamyl-tRNA reductase (EC 1.2.1.70). Genes: LOC101495614 (A0A1S2XJX9), LOC101490935 (A0A1S2Y9N7), LOC101493972 (A0A1S2YHG8)
  (S)-4-amino-5-oxopentanoate + tRNA(Glu) + NADP(+) = L-glutamyl-tRNA(Glu) + NADPH + H(+) [RHEA:12344]
Step 2 of 2: glutamate-1-semialdehyde 2,1-aminomutase (EC 5.4.3.8). Genes: LOC101493324 (A0A1S2Y8X1)
  (S)-4-amino-5-oxopentanoate = 5-aminolevulinate [RHEA:14265]

Sub-pathway: coproporphyrinogen-III from 5-aminolevulinate
Step 1 of 4: porphobilinogen synthase (EC 4.2.1.24). Genes: LOC101513506 (A0A1S2YDA2)
  2 5-aminolevulinate = porphobilinogen + 2 H2O + H(+) [RHEA:24064]
Step 3 of 4: uroporphyrinogen-III synthase (EC 4.2.1.75). Genes: LOC101495674 (A0A1S2YBB1)
  hydroxymethylbilane = uroporphyrinogen III + H2O [RHEA:18965]
Step 4 of 4: uroporphyrinogen decarboxylase (EC 4.1.1.37). Genes: LOC101496596 (A0A1S2XGJ1), LOC101490067 (A0A1S2Y7F2)
  uroporphyrinogen III + 4 H(+) = coproporphyrinogen III + 4 CO2 [RHEA:19865]

Sub-pathway: protoporphyrinogen-IX from coproporphyrinogen-III (O2 route)
Step 1 of 1: coproporphyrinogen oxidase (EC 1.3.3.3). Genes: LOC101494025 (A0A1S2XMK0)
  coproporphyrinogen III + O2 + 2 H(+) = protoporphyrinogen IX + 2 CO2 + 2 H2O [RHEA:18257]

Sub-pathway: protoporphyrin-IX from protoporphyrinogen-IX
Step 1 of 1: protoporphyrinogen oxidase (EC 1.3.3.4). Genes: LOC101514774 (A0A1S2XYX6), LOC101499361 (A0A1S2Z5I8)
  protoporphyrinogen IX + 3 O2 = protoporphyrin IX + 3 H2O2 [RHEA:25576]

Not placed at a step:
Other members. Genes: LOC101507842 (A0A1S2YJX9)
